# mRNA surveillance pathway - Stylophora pistillata (Smooth Cauliflower Coral)
KEGG pathway spis03015
Organism: Stylophora pistillata (Smooth Cauliflower Coral) (Eukaryotes > Animals > other Eumetazoa > Cnidarians)
The steps and any description are KEGG's general ones. This genome's genes are matched to them by orthology.
Class: Genetic Information Processing > Translation

[Interactions and regulation (reference wiring, genes placed by orthology)]
- 111325343 [NCBP1] binds 111320740 [NCBP2] and 111321675 [UPF1].
- 111339773 [NUDT21] binds 111320403 [CPSF6_7].
- 111344292 [CLP1] binds 111343386 [PCF11].
- The complex of 111337334 [FIP1L1] + 111329613 [CPSF3] + 111337382 [CPSF2] + 111321408 [CPSF4] binds the complex of 111329363 [PFS2] + 111334890 [WDR82] + 111343513 [PPP1C]/111324826 [PPP1C]/111326182 [PPP1C] + 111329415 [SSU72].
- 111339613 [NXF] binds 111337649 [NXT1_2].
- 111339260 [SYMPK] binds the complex of 111333582 [CSTF2] + 111326719 [CSTF3].
- 111335771 [MSI] group (111335771 [MSI], 111322090 [MSI], 111326057 [MSI], 111331764 [MSI]) binds 111341558 [PABPC].
- 111339737 [ETF1] binds the complex of 111321675 [UPF1] + 111331030 [UPF2] + 111325521 [UPF3].
- The complex of 111321675 [UPF1] + 111331030 [UPF2] + 111325521 [UPF3] binds 111323993 [ERF3].
- 111323993 [ERF3] binds 111341558 [PABPC].
- 111340144 [SMG1] binds 111321943 [PPP2C] group (111321943 [PPP2C], 111342447 [PPP2R1], 111326265 [PPP2R2], 111321893 [PPP2R3], 111342457 [PPP2R3], 111329108 [PPP2R5], 111329121 [PPP2R5]) and 111340358 [SMG7].
- 111340144 [SMG1] activates 111321675 [UPF1] by phosphorylation and binding.
- 111340358 [SMG7] binds 111325088 [SMG5] and 111321675 [UPF1].
- 111325088 [SMG5] binds 111321675 [UPF1].
- 111321943 [PPP2C] group binds 111325088 [SMG5] and 111333534 [SMG6].
- 111333534 [SMG6] binds 111321675 [UPF1].

[Genes]
- 111325343: nuclear cap-binding protein subunit 1-like [K12882]
- 111320740: nuclear cap-binding protein subunit 2-like [K12883]
- 111325521: regulator of nonsense transcripts 3B-like [K14328]
- 111346265: RNA-binding protein 8A-like [K12876]
- 111338027: protein mago nashi homolog [K12877]
- 111339314: eukaryotic initiation factor 4A-III [K13025; EC 5.6.2.7]
- 111322613: histone deacetylase complex subunit SAP18-like [K14324]
- 111327950: pinin-like [K13114]
- 111335229: apoptotic chromatin condensation inducer in the nucleus-like [K12875]
- 111337185: RNA-binding protein with serine-rich domain 1-like [K14325]
- 111337166: THO complex subunit 4-like [K12881]
- 111332424: ATP-dependent RNA helicase DDX19A-like [K18655; EC 5.6.2.7]
- 111319490: nucleoporin GLE1-like [K18723]
- 111339613: nuclear RNA export factor 1-like [K14284]
- 111337649: NTF2-related export protein 2-like [K14285]
- 111345222: spliceosome RNA helicase Ddx39b [K12812; EC 5.6.2.7]
- 111333904: partner of Y14 and mago-like [K14294]
- 111334548: serine/arginine repetitive matrix protein 1-like isoform X1 [K13171]
- 111336271: LOW QUALITY PROTEIN: mRNA cap guanine-N7 methyltransferase-like [K00565; EC 2.1.1.56]
- 111322641: RNA-binding protein FUS-like isoform X1 [K13098]
- 111329210: TAR DNA-binding protein 43-like [K23600]
- 111325732: polyadenylate-binding protein 2-B-like isoform X1 [K14396]
- 111339773: cleavage and polyadenylation specificity factor subunit 5-like [K14397]
- 111320403: cleavage and polyadenylation specificity factor subunit 6-like [K14398]
- 111347650: poly(A) polymerase beta-like [K14376; EC 2.7.7.19]
- 111344292: protein CLP1 homolog [K14399; EC 2.7.1.78]
- 111343386: pre-mRNA cleavage complex 2 protein Pcf11-like [K14400]
- 111337382: cleavage and polyadenylation specificity factor subunit 2-like [K14402]
- 111329613: cleavage and polyadenylation specificity factor subunit 3-like isoform X1 [K14403; EC 3.1.27.-]
- 111321408: cleavage and polyadenylation specificity factor subunit 4-like [K14404]
- 111337334: pre-mRNA 3'-end-processing factor FIP1-like [K14405]
- 111329363: pre-mRNA 3' end processing protein WDR33-like [K15542]
- 111334890: WD repeat-containing protein 82-like [K14962]
- 111343513: serine/threonine-protein phosphatase PP1-beta catalytic subunit-like isoform X1 [K06269; EC 3.1.3.16]
- 111324826: serine/threonine-protein phosphatase alpha-3 isoform-like isoform X1 [K06269; EC 3.1.3.16]
- 111326182: serine/threonine-protein phosphatase alpha-2 isoform [K06269; EC 3.1.3.16]
- 111329415: LOW QUALITY PROTEIN: RNA polymerase II subunit A C-terminal domain phosphatase SSU72-like [K15544; EC 3.1.3.16]
- 111333582: cleavage stimulation factor subunit 2-like [K14407]
- 111326719: cleavage stimulation factor subunit 3-like [K14408]
- 111339260: symplekin-like [K06100]
- 111335771: polyadenylate-binding protein, cytoplasmic and nuclear-like [K14411]
- 111322090: RNA-binding protein Musashi homolog 2-like isoform X1 [K14411]
- 111326057: RNA-binding protein Musashi homolog 2-like [K14411]
- 111331764: RNA-binding protein Musashi homolog 2-like [K14411]
- 111341558: LOW QUALITY PROTEIN: polyadenylate-binding protein 4-like [K13126]
- 111339737: eukaryotic peptide chain release factor subunit 1 [K03265]
- 111323993: eukaryotic peptide chain release factor GTP-binding subunit ERF3A-like [K03267]
- 111321675: regulator of nonsense transcripts 1-like [K14326; EC 5.6.2.5, 5.6.2.3]
- 111331030: regulator of nonsense transcripts 2-like [K14327]
- 111340144: serine/threonine-protein kinase SMG1-like [K08873; EC 2.7.11.1]
- 111340358: protein SMG7-like [K14409]
- 111325088: protein SMG5-like [K11125]
- 111333534: telomerase-binding protein EST1A-like [K11124; EC 3.1.-.-]
- 111321943: serine/threonine-protein phosphatase 2A catalytic subunit beta isoform [K04382; EC 3.1.3.16]
- 111342447: serine/threonine-protein phosphatase 2A 65 kDa regulatory subunit A alpha isoform-like isoform X1 [K03456]
- 111326265: serine/threonine-protein phosphatase 2A 55 kDa regulatory subunit B beta isoform-like isoform X1 [K04354]
- 111321893: serine/threonine-protein phosphatase 2A regulatory subunit B'' subunit gamma-like [K11583]
- 111342457: serine/threonine-protein phosphatase 2A regulatory subunit B'' subunit beta-like [K11583]
- 111329108: serine/threonine-protein phosphatase 2A 56 kDa regulatory subunit gamma isoform-like [K11584]
- 111329121: serine/threonine-protein phosphatase 2A 56 kDa regulatory subunit alpha isoform-like [K11584]
- 111333032: LOW QUALITY PROTEIN: protein pelota homolog [K06965]
